GOT2: predicted functional interactions
Reactome functional interaction network. Organism: Homo sapiens.

- GOT2 has a predicted functional interaction (classifier score) with ABAT (0.92), ALDH4A1 (0.88), MDH2 (0.96), PSMD14 (0.89).